Pentose phosphate pathway in Sediminibacterium ginsengisoli DSM 22335
Subsystem of EMBL GEMs Sediminibacterium ginsengisoli DSM 22335, a genome-scale metabolic model of Sediminibacterium ginsengisoli DSM 22335. It holds 10 reactions and 9 genes.
The model file names no subsystems; reactions are grouped by the subsystem or pathway that their identifiers have in BiGG, VMH, KEGG or MetaCyc, so a group may be only a fragment of its pathway.

1. 2-dehydro-3-deoxy-phosphogluconate aldolase (EDA), EC 4.1.2.55
   2-Dehydro-3-deoxy-D-gluconate 6-phosphate => Glyceraldehyde 3-phosphate + Pyruvate  (cytosol)
   Genes: WP_078829764.1

2. Transaldolase (TALA), EC 2.2.1.2
   Glyceraldehyde 3-phosphate + Sedoheptulose 7-phosphate <=> D-Erythrose 4-phosphate + D-Fructose 6-phosphate  (cytosol)
   Genes: WP_078832029.1

3. Sedoheptulose 1,7-bisphosphate D-glyceraldehyde-3-phosphate-lyase (FBA3), EC 4.1.2.13
   Sedoheptulose 1,7-bisphosphate <=> Dihydroxyacetone phosphate + D-Erythrose 4-phosphate  (cytosol)
   Genes: WP_078830444.1

4. Transketolase (TKT2), EC 2.2.1.1
   D-Erythrose 4-phosphate + D-Xylulose 5-phosphate <=> D-Fructose 6-phosphate + Glyceraldehyde 3-phosphate  (cytosol)
   Genes: WP_078829982.1 and WP_078830624.1

5. Transketolase (TKT1), EC 2.2.1.1
   Alpha-D-Ribose 5-phosphate + D-Xylulose 5-phosphate <=> Glyceraldehyde 3-phosphate + Sedoheptulose 7-phosphate  (cytosol)
   Genes: WP_078829982.1 and WP_078830624.1

6. Phosphofructokinase (s7p) (PFK_3), EC 2.7.1.11
   ATP + Sedoheptulose 7-phosphate => ADP + H+ + Sedoheptulose 1,7-bisphosphate  (cytosol)
   Genes: WP_078832408.1

7. Glucose 6-phosphate dehydrogenase (G6PDH2r), EC 1.1.1.49
   D-Glucose 6-phosphate + NADP+ <=> 6-phospho-D-glucono-1,5-lactone + H+ + NADPH  (cytosol)

8. 6-phosphogluconolactonase (PGL), EC 3.1.1.31
   6-phospho-D-glucono-1,5-lactone + H2O => 6-Phospho-D-gluconate + H+  (cytosol)
   Genes: WP_078830212.1

9. Ribose-5-phosphate isomerase (RPI), EC 5.3.1.6
   Alpha-D-Ribose 5-phosphate <=> D-Ribulose 5-phosphate  (cytosol)
   Genes: WP_078829456.1

10. Ribulose 5-phosphate 3-epimerase (RPE), EC 5.1.3.1
   D-Ribulose 5-phosphate <=> D-Xylulose 5-phosphate  (cytosol)
   Genes: WP_078830245.1

Genes: WP_078829764.1, WP_078830444.1, WP_078832408.1, WP_078830212.1, WP_078830245.1, WP_078829456.1, WP_078832029.1, WP_078829982.1, WP_078830624.1